A KEGG organism pathway
Organism: Mycolicibacter minnesotensis (Prokaryotes > Bacteria > Actinomycetota > Mycolicibacter)
Genes are placed on KEGG's reference pathway by orthology. The organism may not use every step.

Reactions:
  Chorismate <=> Isochorismate (R01717, EC 5.4.4.2). Catalysed by isochorismate synthase: entC (MMIN_06300).
  2,3-Dihydroxybenzoate => Enterochelin. 6 ATP + 3 2,3-Dihydroxybenzoate + 3 L-Serine <=> Enterochelin + 6 AMP + 6 Diphosphate (R07644, EC 6.3.2.14). Catalysed by enterobactin synthetase component D / holo-[acyl-carrier protein] synthase: MMIN_02550.
  Isochorismate => Salicylate. Isochorismate <=> Salicylate + Pyruvate (R06602, EC 4.2.99.21). Catalysed by salicylate synthetase: mbtI (MMIN_31200).

Other genes on the map:
  mbtA_1 (MMIN_31340): 2,3-dihydroxybenzoate-AMP ligase [K04787; EC 6.3.2.-]
  mbtB (MMIN_31350): phenyloxazoline synthase MbtB [K04788]
  MMIN_31410: hypothetical protein [K04789]
  MMIN_31390: polyketide synthase [K04790]
  mbtD (MMIN_31400): polyketide synthase [K04791]
  MMIN_31420: non-ribosomal peptide synthetase [K04792]
  mbtG (MMIN_31430): L-lysine N6-monooxygenase MbtG [K04793]

The pathway described above: Biosynthesis of siderophore group nonribosomal peptides - Mycolicibacter minnesotensis
KEGG pathway mmin01053
Class: Metabolism > Metabolism of terpenoids and polyketides
